Clusters of the STRING functional association network
Organism: Mesocricetus auratus

Mixed, incl. AJAP1/PANP C-terminus, and MISP/MISP3: Marveld3, Ajap1, CUNH10orf88, Cldnd2, Misp3
Mixed, incl. GPCR-chaperone, and Protein FAM78: Ciart, Tcf23, Tdrp, LOC101842592, Ankrd13b, CUNH9orf16, Ankrd13c, Smoc2, Tmem91, Fam78a, Sez6l2, Tmem52b, Mex3a, Fam78b, Rtn4rl2, Ankrd13a, CUNH6orf62, Tmem25, Ankrd13d, Msantd1, Fbxo38, Lrrc73, Nsg1, Ssu2, 2210016L21Rik, Phyhip, Tepsin, Klf7, Padi2
Mixed, incl. GPCR-chaperone, and Transmembrane protein 52: LOC101842592, Ankrd13b, CUNH9orf16, Ankrd13c, Tmem91, Sez6l2, Tmem52b, Rtn4rl2, Ankrd13a, Tmem25, Ankrd13d, Lrrc73, Tepsin
Mixed, incl. GPCR-chaperone, and Negative regulation of excitatory postsynaptic potential: Ankrd13b, Tmem91, Sez6l2, Rtn4rl2, Tmem25
Mixed, incl. GPCR-chaperone, and Transmembrane protein 52: CUNH9orf16, Ankrd13c, Tmem52b, Ankrd13d, Lrrc73, Tepsin
Mostly uncharacterized, incl. Protein FAM78, and Phytanoyl-CoA hydroxylase-interacting protein-like: Ciart, Tcf23, Tdrp, Smoc2, Fam78a, CUNH6orf62, Msantd1, Fbxo38, Nsg1, Ssu2, Phyhip, Klf7, Padi2
Mixed, incl. Myb/SANT-like DNA-binding domain, and Neuronal vesicle trafficking-associated protein: Tdrp, Smoc2, Msantd1, Fbxo38, Nsg1, Klf7
Mixed, incl. interleukin-1, type I receptor binding, and Pellino family: Tollip, Irak1, Peli1, Irak4, Irak3
Mixed, incl. Protein FAM78, and Phytanoyl-CoA hydroxylase-interacting protein-like: Ciart, Tcf23, Fam78a, CUNH6orf62, Phyhip, Padi2
Proton-transporting V-type ATPase complex, and Pyrophosphate hydrolysis: Atp6v1h, Prune1, Atp6ap1l, ENSMAUP00000001767, ENSMAUP00000001997, Atp6v0d2, Vma21, Atp6v0a1, Atp6v1d, ENSMAUP00000005699, Ppa1, Dmxl2, Lhpp, Lim2, Wdr7, Prune2, Rogdi, Atp6v1g1, Atp6v1e1, Meak7, ENSMAUP00000010889, Ppa2, LOC101827037, Atp6v1c2, Atp4b, ENSMAUP00000013263, Atp6v0e1, Tcirg1, Tmem199, Atp6ap1, Cnst, Dmxl1, Atp6v1a, Atp6v1g2, Atp6v1e2, ENSMAUP00000019559, ENSMAUP00000019815, Atp6v1c1, Atp6v1b2, Atp6v1g3, Atp6v1b1, Hdhd2, Atp6v0e2, Atp12a, Atp4a, Atp6v0d1, Atp6ap2, Rnasek, Atp6v0a4
Pyrophosphate hydrolysis-driven proton transmembrane transporter activity, and Pyrophosphate hydrolysis: Atp6v1h, Prune1, Atp6ap1l, ENSMAUP00000001767, ENSMAUP00000001997, Atp6v0d2, Vma21, Atp6v0a1, Atp6v1d, ENSMAUP00000005699, Ppa1, Lhpp, Lim2, Prune2, Atp6v1g1, Atp6v1e1, Meak7, ENSMAUP00000010889, Ppa2, LOC101827037, Atp6v1c2, Atp4b, ENSMAUP00000013263, Atp6v0e1, Tcirg1, Atp6ap1, Cnst, Atp6v1a, Atp6v1g2, Atp6v1e2, ENSMAUP00000019559, ENSMAUP00000019815, Atp6v1c1, Atp6v1b2, Atp6v1g3, Atp6v1b1, Hdhd2, Atp6v0e2, Atp12a, Atp4a, Atp6v0d1, Atp6ap2, Rnasek, Atp6v0a4
Pyrophosphate hydrolysis-driven proton transmembrane transporter activity, and Pyrophosphate hydrolysis: Atp6v1h, Atp6ap1l, ENSMAUP00000001767, ENSMAUP00000001997, Atp6v0d2, Atp6v0a1, Atp6v1d, ENSMAUP00000005699, Ppa1, Lhpp, Lim2, Atp6v1g1, Atp6v1e1, Meak7, Ppa2, LOC101827037, Atp6v1c2, Atp4b, ENSMAUP00000013263, Atp6v0e1, Tcirg1, Atp6ap1, Cnst, Atp6v1a, Atp6v1g2, Atp6v1e2, ENSMAUP00000019559, Atp6v1c1, Atp6v1b2, Atp6v1g3, Atp6v1b1, Hdhd2, Atp6v0e2, Atp12a, Atp4a, Atp6v0d1, Atp6ap2, Rnasek, Atp6v0a4
Proton-transporting V-type ATPase complex, and V-type ATPase subunit E: Atp6v1h, Atp6ap1l, ENSMAUP00000001767, ENSMAUP00000001997, Atp6v0d2, Atp6v0a1, Atp6v1d, ENSMAUP00000005699, Lim2, Atp6v1g1, Atp6v1e1, Meak7, LOC101827037, Atp6v1c2, ENSMAUP00000013263, Atp6v0e1, Tcirg1, Atp6ap1, Cnst, Atp6v1a, Atp6v1g2, Atp6v1e2, ENSMAUP00000019559, Atp6v1c1, Atp6v1b2, Atp6v1g3, Atp6v1b1, Atp6v0e2, Atp6v0d1, Atp6ap2, Rnasek, Atp6v0a4
ATPase-coupled ion transmembrane transporter activity, and V0 complex accessory subunit Ac45: Atp6v1h, Atp6v0d2, Atp6v0a1, Atp6v1d, ENSMAUP00000005699, Lim2, Atp6v1g1, Atp6v1e1, LOC101827037, Atp6v1c2, ENSMAUP00000013263, Atp6v0e1, Tcirg1, Atp6ap1, Cnst, Atp6v1a, Atp6v1g2, Atp6v1e2, ENSMAUP00000019559, Atp6v1c1, Atp6v1b2, Atp6v1b1, Atp6v0e2, Atp6v0d1, Atp6ap2, Rnasek, Atp6v0a4
Proton-transporting V-type ATPase complex: Atp6v1h, Atp6v0d2, Atp6v0a1, Atp6v1d, Atp6v1g1, Atp6v1e1, LOC101827037, Atp6v1c2, ENSMAUP00000013263, Atp6v0e1, Atp6ap1, Atp6v1a, Atp6v1g2, Atp6v1c1, Atp6v1b2, Atp6v0e2, Atp6ap2, Rnasek, Atp6v0a4
Proton-transporting V-type ATPase complex: Atp6v1h, Atp6v0d2, Atp6v0a1, Atp6v1d, Atp6v1e1, Atp6v1c2, Atp6v0e1, Atp6ap1, Atp6v1a, Atp6v1g2, Atp6v1c1, Atp6v1b2, Atp6v0a4
Proton-transporting V-type ATPase, V1 domain, and V0 complex accessory subunit Ac45: Atp6v0a1, Atp6v1d, Atp6v1e1, Atp6ap1, Atp6v1a, Atp6v1c1, Atp6v1b2
Mixed, incl. V-type ATPase subunit E, and V-type ATPase subunit C/d: Lim2, Cnst, Atp6v1e2, Atp6v1b1, Atp6v0d1
Pyrophosphate hydrolysis, and P-type potassium:proton transporter activity: Ppa1, Lhpp, Ppa2, Atp4b, Atp12a, Atp4a
Ion transport by P-type ATPases, and CDC50/LEM3 family: Atp11b, Atp11c, Ndrg2, Lyst, Atp13a5, Atp2a3, Atp13a3, Atp8b3, Tmem63a, Atp2b4, Pln, Tmem30b, Tmem63b, Atp8b1, Atp11a, Atp2b1, Atp2b2, Atp1a2, Atp2b3, Sln, Slc11a1, Atp2a1, Fxyd1, Fxyd4, Atp2c1, Atp1a4, Ndfip2, Abi3bp, Atp2c2, Fxyd6, Atp9b, Slc11a2, Atp8a1, Atp1b4, Atp1a1, Atp8b5, Atp1b1, Fxyd2, Atp10a, Atp10d, Tmem30c, Hrc, Slc10a7, Tmem30a, Tmem165, Atp10b, Atp2a2, Atp1b2
Ion transport by P-type ATPases, and CDC50/LEM3 family: Atp11b, Atp11c, Atp2a3, Atp13a3, Atp8b3, Atp2b4, Pln, Tmem30b, Tmem63b, Atp11a, Atp2b1, Atp2b2, Atp1a2, Atp2b3, Sln, Atp2a1, Fxyd1, Fxyd4, Atp2c1, Atp1a4, Abi3bp, Atp2c2, Fxyd6, Atp9b, Atp8a1, Atp1b4, Atp1a1, Atp8b5, Atp1b1, Fxyd2, Atp10a, Tmem30c, Hrc, Slc10a7, Tmem30a, Tmem165, Atp10b, Atp2a2, Atp1b2
Ion transport by P-type ATPases: Atp11b, Atp11c, Atp2a3, Atp13a3, Atp2b4, Pln, Tmem30b, Atp11a, Atp2b1, Atp2b2, Atp1a2, Atp2b3, Sln, Atp2a1, Fxyd1, Fxyd4, Atp1a4, Abi3bp, Atp2c2, Fxyd6, Atp9b, Atp8a1, Atp1b4, Atp1a1, Atp8b5, Atp1b1, Fxyd2, Atp10a, Tmem30c, Hrc, Tmem30a, Atp10b, Atp2a2, Atp1b2
Cation-transporting ATPase complex, and P-type calcium transporter activity: Atp2a3, Atp2b4, Pln, Atp2b1, Atp2b2, Atp1a2, Atp2b3, Sln, Atp2a1, Fxyd1, Fxyd4, Atp1a4, Abi3bp, Atp2c2, Fxyd6, Atp1b4, Atp1a1, Atp1b1, Fxyd2, Hrc, Atp2a2, Atp1b2
Sodium:potassium-exchanging ATPase complex, and Plasma membrane calcium transporter ATPase C terminal: Atp2b4, Atp2b1, Atp2b2, Atp1a2, Atp2b3, Fxyd1, Fxyd4, Atp1a4, Abi3bp, Atp2c2, Fxyd6, Atp1b4, Atp1a1, Atp1b1, Fxyd2, Atp1b2
P-type sodium transporter activity: Atp1a2, Atp1a4, Atp1b1, Fxyd2, Atp1b2
Plasma membrane calcium transporter ATPase C terminal: Atp2b4, Atp2b1, Atp2b2, Atp2b3, Atp2c2
Regulation by c-FLIP: Faslg, Fas, Tnfsf10, Fadd, LOC101822968, Casp8, Cflar, Map3k9, LOC106020873, Map3k21
P-type ATPase, subfamily IIA, SERCA-type, and Negative regulation of calcium ion import into sarcoplasmic reticulum: Atp2a3, Pln, Sln, Atp2a1, Hrc, Atp2a2
Phospholipid-translocating ATPase complex, and CDC50/LEM3 family: Atp11b, Atp11c, Tmem30b, Atp11a, Atp9b, Atp8a1, Atp8b5, Atp10a, Tmem30c, Tmem30a, Atp10b
Aminophospholipid translocation: Atp11c, Tmem30b, Atp8a1, Atp10a, Tmem30a
FasL/ CD95L signaling: Faslg, Fas, Fadd, Casp8, Cflar
NRAMP family, and NEDD4/Bsd2: Tmem63a, Atp8b1, Slc11a1, Ndfip2, Slc11a2
Calcium:sodium antiporter activity, and Sodium/hydrogen exchanger 6/7/9: Slc9b2, Slc8b1, Slc9a9, Slc8a2, Tmem38b, Slc8a3, Golph3l, Golm1, Slc8a1, Slc24a3, Slc9c1, Slc24a2, Slc9a6, Slc9a7, Golim4, Slc52a2, Slc24a4
Sodium/calcium exchanger protein, and Sodium/hydrogen exchanger 6/7/9: Slc9b2, Slc8b1, Slc9a9, Slc8a2, Slc8a3, Slc8a1, Slc24a3, Slc24a2, Slc9a6, Slc9a7, Slc24a4
Sodium/calcium exchanger protein, and Sodium/potassium/calcium exchanger: Slc8a2, Slc8a3, Slc8a1, Slc24a3, Slc24a4
Tubulin/FtsZ-like, C-terminal domain, and Neuronal migration protein doublecortin, chordata: Tubb6, Tubb1, ENSMAUP00000000935, LOC101831620, Tubb3, ENSMAUP00000002946, Tubb4b, Dclk1, Tubal3, Tuba4a, Tuba8, Dclk1-2, Dcx, Tubb4a, Tubb2a, Tubb, ENSMAUP00000023426
Sodium/hydrogen exchanger 6/7/9, and Calcium export from the mitochondrion: Slc9b2, Slc8b1, Slc9a9, Slc9a6, Slc9a7
Mixed, incl. PQ-loop repeat, and Protein dopey: Lratd1, Mon2, Ctns, Atp9a, Dopey1, Dop1b, Hs1bp3, Dact2, Resf1, Tmem175, 4931406P16Rik, ENSMAUP00000019740, Pqlc1, Slc66a1
Mixed, incl. Protein dopey, and Mon2/Sec7/BIG1-like, HDS: Mon2, Atp9a, Dopey1, Dop1b, ENSMAUP00000019740, Pqlc1
Mixed, incl. Dense core granule lumen, and Protein furry/Tao3/Mor2: Mrgprg, Dnajc13, ENSMAUP00000007006, ENSMAUP00000008182, Vps13a, Fryl, ENSMAUP00000012699, Vps13c, Fry, Vps13b, Lgals12, LOC106022939, Cfap157, ENSMAUP00000019014, Tmem134, Atp13a2, Kiaa0930
